# D-Amino acid metabolism - Bubalus bubalis (water buffalo)
KEGG pathway bbub00470
Organism: Bubalus bubalis (water buffalo) (Eukaryotes > Animals > Mammals > Artiodactyla)
Projected from a reference pathway through KEGG orthologs, so not all of it need apply to this organism.
Class: Metabolism > Metabolism of other amino acids

Reactions
* cis-4-Hydroxy-D-proline => 1-Pyrroline-4-hydroxy-2-carboxylate. cis-4-Hydroxy-D-proline + Oxygen <=> 1-Pyrroline-4-hydroxy-2-carboxylate + Hydrogen peroxide (R04221, EC 1.4.3.3). Catalysed by D-amino-acid oxidase: DAO (102412409).
* D-Ornithine => 5-Amino-2-oxopentanoic acid. D-Ornithine + H2O + Oxygen <=> 5-Amino-2-oxopentanoic acid + Ammonia + Hydrogen peroxide (R02457, EC 1.4.3.3). Catalysed by D-amino-acid oxidase: DAO.
* D-Arginine => 5-Guanidino-2-oxopentanoate. D-Arginine + H2O + Oxygen <=> 5-Guanidino-2-oxopentanoate + Ammonia + Hydrogen peroxide (R02923, EC 1.4.3.3). Catalysed by D-amino-acid oxidase: DAO.
* D-Aspartate => Oxaloacetate. D-Aspartate + H2O + Oxygen <=> Oxaloacetate + Ammonia + Hydrogen peroxide (R00359, EC 1.4.3.1). Catalysed by D-aspartate oxidase: DDO (102395803).
* D-Glutamine => D-Glutamate. D-Glutamine + H2O <=> D-Glutamate + Ammonia (R01579, EC 3.5.1.2). Catalysed by glutaminase: GLS2 (102408279), GLS (102414954).
* L-Serine <=> D-Serine (R00589, EC 5.1.1.18). Catalysed by serine racemase: SRR (102389655).
* D-Proline => 1-Pyrroline-2-carboxylate. D-Proline + Oxygen <=> 1-Pyrroline-2-carboxylate + Hydrogen peroxide (R02894, EC 1.4.3.3). Catalysed by D-amino-acid oxidase: DAO.

Compounds on the reference map, across all species
Pyruvate; L-Glutamate; 2-Oxoglutarate; Oxaloacetate; Glycine; L-Alanine; L-Lysine; L-Aspartate; L-Arginine; L-Glutamine; L-Serine; L-Methionine; L-Ornithine; L-Phenylalanine; Acetaldehyde; L-Cysteine; D-Alanine; Putrescine; L-Histidine; L-Proline; Phenylpyruvate; L-Threonine; D-Glutamate; D-Aspartate; 5-Aminopentanoate; 2,5-Dioxopentanoate; D-Ornithine; N-Acetyl-L-glutamate; LL-2,6-Diaminoheptanedioate; meso-2,6-Diaminoheptanedioate; UDP-N-acetylmuramoyl-L-alanyl-D-glutamate; D-Lysine; D-Serine; D-Proline; D-Arginine; D-Cysteine; D-Glutamine; D-Threonine; D-Methionine; D-Alanyl-D-alanine; 5-Amino-2-oxopentanoic acid; Hydroxyproline; 4-Methylthio-2-oxobutanoic acid; Bacitracin; Cadaverine; D-Lombricine; 5-Oxo-D-proline; D-Phenylalanine; N-Phospho-D-lombricine; 6-Amino-2-oxohexanoate; 2-Amino-4-oxopentanoic acid; cis-4-Hydroxy-D-proline; 1-Pyrroline-2-carboxylate; 5-Guanidino-2-oxopentanoate; 5-D-Glutamyl-D-glutamyl-peptide; (2R,4S)-2,4-Diaminopentanoate; O-D-Alanyl-poly(ribitol phosphate); 1-Pyrroline-4-hydroxy-2-carboxylate; D-Alanyl-alanyl-poly(glycerolphosphate); (2R,5S)-2,5-Diaminohexanoate; N-Acetyl-D-phenylalanine; 2-Amino-5-oxohexanoate; Linatine; 2-Oxo-4-hydroxy-5-aminovalerate; Pyrrole-2-carboxylate; D-Histidine; Staphylopine; (2S)-2-Amino-4-{[(1R)-1-carboxy-2-(1H-imidazol-4-yl)ethyl]amino}butanoate; N-Acetyl-D-glutamate

Related pathways
* Glycolysis / Gluconeogenesis; Citrate cycle (TCA cycle); Alanine, aspartate and glutamate metabolism; Glycine, serine and threonine metabolism; Cysteine and methionine metabolism; Lysine degradation; Arginine and proline metabolism; Histidine metabolism; Phenylalanine metabolism; Pyruvate metabolism
